Pathway: Phenylalanine, tyrosine and tryptophan biosynthesis - Spirosoma pollinicola
KEGG pathway spir00400
Organism: Spirosoma pollinicola (Prokaryotes > Bacteria > Bacteroidota > Spirosoma)
Derived from the reference map by orthology, which does not show that the pathway is active here.
Class: Metabolism > Amino acid metabolism

Tryptophan biosynthesis, chorismate => tryptophan (module M00023, complete in this genome):
1. Chorismate => Anthranilate. Chorismate + Ammonia <=> Anthranilate + Pyruvate + H2O (R00985, EC 4.1.3.27). Catalysed by anthranilate synthase component I: CWM47_29680; anthranilate synthase component II: CWM47_29675. Alternatively: Chorismate + L-Glutamine <=> Anthranilate + Pyruvate + L-Glutamate (R00986, EC 4.1.3.27). Catalysed by anthranilate synthase component I: CWM47_29680; anthranilate synthase component II: CWM47_29675.
2. Anthranilate <=> N-(5-Phospho-D-ribosyl)anthranilate. N-(5-Phospho-D-ribosyl)anthranilate + Diphosphate <=> Anthranilate + 5-Phospho-alpha-D-ribose 1-diphosphate (R01073, EC 2.4.2.18). Catalysed by anthranilate phosphoribosyltransferase: trpD (CWM47_29670).
3. N-(5-Phospho-D-ribosyl)anthranilate <=> 1-(2-Carboxyphenylamino)-1-deoxy-D-ribulose 5-phosphate (R03509, EC 5.3.1.24). Catalysed by phosphoribosylanthranilate isomerase: CWM47_01505, CWM47_12395, CWM47_29660.
4. 1-(2-Carboxyphenylamino)-1-deoxy-D-ribulose 5-phosphate <=> Indoleglycerol phosphate. 1-(2-Carboxyphenylamino)-1-deoxy-D-ribulose 5-phosphate <=> Indoleglycerol phosphate + CO2 + H2O (R03508, EC 4.1.1.48). Catalysed by indole-3-glycerol phosphate synthase: CWM47_29665.
5. Indoleglycerol phosphate <=> L-Tryptophan. L-Serine + Indoleglycerol phosphate <=> L-Tryptophan + D-Glyceraldehyde 3-phosphate + H2O (R02722, EC 4.2.1.20). Catalysed by tryptophan synthase alpha chain: CWM47_29650, trpA (CWM47_35455); tryptophan synthase beta chain: trpB (CWM47_29655), trpB (CWM47_35460).

Shikimate pathway, phosphoenolpyruvate + erythrose-4P => chorismate (module M00022, partly present):
1. Phosphoenolpyruvate + D-Erythrose 4-phosphate => 2-Dehydro-3-deoxy-D-arabino-heptonate 7-phosphate. Reaction R01826. No gene is listed for this step.
2. 2-Dehydro-3-deoxy-D-arabino-heptonate 7-phosphate => 3-Dehydroquinate. 2-Dehydro-3-deoxy-D-arabino-heptonate 7-phosphate <=> 3-Dehydroquinate + Orthophosphate (R03083, EC 4.2.3.4). Catalysed by 3-dehydroquinate synthase: aroB (CWM47_08670), aroB (CWM47_34710).
3. 3-Dehydroquinate <=> 3-Dehydroshikimate. 3-Dehydroquinate <=> 3-Dehydroshikimate + H2O (R03084, EC 4.2.1.10). Catalysed by 3-dehydroquinate dehydratase II: aroQ (CWM47_07525).
4. 3-Dehydroshikimate <=> Shikimate. Reaction R02413. No gene is listed for this step.
5. Shikimate => Shikimate 3-phosphate. ATP + Shikimate <=> ADP + Shikimate 3-phosphate (R02412, EC 2.7.1.71). Catalysed by shikimate kinase: CWM47_08030.
6. Shikimate 3-phosphate <=> 5-O-(1-Carboxyvinyl)-3-phosphoshikimate. Phosphoenolpyruvate + Shikimate 3-phosphate <=> Orthophosphate + 5-O-(1-Carboxyvinyl)-3-phosphoshikimate (R03460, EC 2.5.1.19). Catalysed by 3-phosphoshikimate 1-carboxyvinyltransferase: CWM47_25690.
7. 5-O-(1-Carboxyvinyl)-3-phosphoshikimate => Chorismate. 5-O-(1-Carboxyvinyl)-3-phosphoshikimate <=> Chorismate + Orthophosphate (R01714, EC 4.2.3.5). Catalysed by chorismate synthase: CWM47_11540.

Phenylalanine biosynthesis, chorismate => phenylpyruvate => phenylalanine (module M00024, partly present):
1. Chorismate <=> Prephenate (R01715, EC 5.4.99.5). Catalysed by chorismate mutase: CWM47_15545; chorismate mutase / prephenate dehydratase: CWM47_20185.
2. Prephenate => Phenylpyruvate. Prephenate <=> Phenylpyruvate + H2O + CO2 (R01373, EC 4.2.1.51). Catalysed by chorismate mutase / prephenate dehydratase: CWM47_20185.
3. Phenylpyruvate <=> L-Phenylalanine. L-Phenylalanine + 2-Oxoglutarate <=> Phenylpyruvate + L-Glutamate (R00694, EC 2.6.1.1, 2.6.1.9). Catalysed by aspartate aminotransferase: CWM47_05235; histidinol-phosphate aminotransferase: CWM47_08690, CWM47_26780, hisC (CWM47_30545).

Tyrosine biosynthesis, chorismate => HPP => tyrosine (module M00025, partly present):
1. Chorismate <=> Prephenate. Reaction R01715 (CWM47_15545, CWM47_20185), as in step 1 of module M00024.
2. Prephenate <=> 3-(4-Hydroxyphenyl)pyruvate. Prephenate + NAD+ <=> 3-(4-Hydroxyphenyl)pyruvate + CO2 + NADH + H+ (R01728, EC 1.3.1.12). Catalysed by prephenate dehydrogenase: CWM47_24500.
3. 3-(4-Hydroxyphenyl)pyruvate <=> L-Tyrosine. L-Tyrosine + 2-Oxoglutarate <=> 3-(4-Hydroxyphenyl)pyruvate + L-Glutamate (R00734, EC 2.6.1.1, 2.6.1.9). Catalysed by aspartate aminotransferase: CWM47_05235; histidinol-phosphate aminotransferase: CWM47_08690, CWM47_26780, hisC.

Further reactions:
- L-Arogenate => L-Phenylalanine. L-Arogenate <=> L-Phenylalanine + H2O + CO2 (R00691, EC 4.2.1.51). Catalysed by chorismate mutase / prephenate dehydratase: CWM47_20185.
- Indoleglycerol phosphate <=> Indole. Indoleglycerol phosphate <=> Indole + D-Glyceraldehyde 3-phosphate (R02340, EC 4.2.1.20). Catalysed by tryptophan synthase alpha chain: CWM47_29650, trpA; tryptophan synthase beta chain: trpB.
- Indole => L-Tryptophan. L-Serine + Indole <=> L-Tryptophan + H2O (R00674, EC 4.2.1.20). Catalysed by tryptophan synthase alpha chain: CWM47_29650, trpA; tryptophan synthase beta chain: trpB.
- L-Phenylalanine => L-Tyrosine. Tetrahydrobiopterin + L-Phenylalanine + Oxygen <=> Dihydrobiopterin + L-Tyrosine + H2O (R01795, EC 1.14.16.1). Catalysed by phenylalanine-4-hydroxylase: phhA (CWM47_23440).

Modules complete in this genome:
- Tryptophan biosynthesis, chorismate => tryptophan (M00023)
